# One carbon pool by folate - Rhizobium phaseoli
KEGG pathway rpha00670
Organism: Rhizobium phaseoli (Prokaryotes > Bacteria > Alphaproteobacteria > Rhizobium)
Genes are placed on KEGG's reference pathway by orthology. The organism may not use every step.
Class: Metabolism > Metabolism of cofactors and vitamins

C1-unit interconversion, prokaryotes (module M00140, complete in this genome)
Step 1: Tetrahydrofolate <=> 5,10-Methylenetetrahydrofolate. 5,10-Methylenetetrahydrofolate + Glycine + H2O <=> Tetrahydrofolate + L-Serine (R00945, EC 2.1.2.1). Catalysed by glycine hydroxymethyltransferase: glyA-1 (AMC79_CH01532), glyA-2 (AMC79_CH02139).
Step 2: 5,10-Methylenetetrahydrofolate <=> 5,10-Methenyltetrahydrofolate. 5,10-Methylenetetrahydrofolate + NADP+ <=> 5,10-Methenyltetrahydrofolate + NADPH (R01220, EC 1.5.1.5). Catalysed by methylenetetrahydrofolate dehydrogenase (NADP+) / methenyltetrahydrofolate cyclohydrolase: folD-1 (AMC79_CH00738), folD-2 (AMC79_CH02140).
Step 3: 5,10-Methenyltetrahydrofolate <=> 10-Formyltetrahydrofolate. 5,10-Methenyltetrahydrofolate + H2O <=> 10-Formyltetrahydrofolate + H+ (R01655, EC 3.5.4.9). Catalysed by methylenetetrahydrofolate dehydrogenase (NADP+) / methenyltetrahydrofolate cyclohydrolase: folD-1, folD-2.
Step 4: 10-Formyltetrahydrofolate <=> Tetrahydrofolate. Tetrahydrofolate + Formate + ATP <=> ADP + Orthophosphate + 10-Formyltetrahydrofolate (R00943, EC 6.3.4.3). Catalysed by formate--tetrahydrofolate ligase: fhs (AMC79_CH03238).

Further reactions
- 5-Methyltetrahydrofolate <=> Tetrahydrofolate. 5-Methyltetrahydrofolate + L-Homocysteine <=> Tetrahydrofolate + L-Methionine (R00946, EC 2.1.1.13). Catalysed by 5-methyltetrahydrofolate--homocysteine methyltransferase: metH (AMC79_CH03070).
- Tetrahydrofolate <=> 5,10-Methylenetetrahydrofolate. [Protein]-S8-aminomethyldihydrolipoyllysine + Tetrahydrofolate <=> Dihydrolipoylprotein + 5,10-Methylenetetrahydrofolate + Ammonia (R04125, EC 2.1.2.10). Catalysed by glycine cleavage system T protein (aminomethyltransferase): gcvT (AMC79_CH02381).
- 5,10-Methylenetetrahydrofolate <=> Dihydrofolate. dUMP + 5,10-Methylenetetrahydrofolate <=> Dihydrofolate + dTMP (R02101, EC 2.1.1.45). Catalysed by thymidylate synthase: thyA (AMC79_CH02957).
- Dihydrofolate <=> Tetrahydrofolate. Tetrahydrofolate + NAD+ <=> Dihydrofolate + NADH + H+ (R00936, EC 1.5.1.3). Catalysed by dihydrofolate reductase: folA (AMC79_CH02956).
- Dihydrofolate <=> Tetrahydrofolate. Tetrahydrofolate + NADP+ <=> Dihydrofolate + NADPH + H+ (R00939, EC 1.5.1.3). Catalysed by dihydrofolate reductase: folA.
- 5,10-Methylenetetrahydrofolate => 5-Methyltetrahydrofolate. 5-Methyltetrahydrofolate + NAD+ <=> 5,10-Methylenetetrahydrofolate + NADH + H+ (R07168, EC 1.5.1.54). Catalysed by methylenetetrahydrofolate reductase (NADH): metF (AMC79_CH03037).
- 5,10-Methenyltetrahydrofolate => Folinic acid. Folinic acid <=> 5,10-Methenyltetrahydrofolate + H2O (R02300, EC 2.1.2.10). Catalysed by glycine cleavage system T protein (aminomethyltransferase): gcvT.
- Folinic acid => 5,10-Methenyltetrahydrofolate. ATP + Folinic acid + H+ <=> ADP + Orthophosphate + 5,10-Methenyltetrahydrofolate (R02301, EC 6.3.3.2). Catalysed by 5-formyltetrahydrofolate cyclo-ligase: AMC79_CH03634.
- 5,10-Methenyltetrahydrofolate => Tetrahydrofolate. 5'-Phosphoribosylglycinamide + 5,10-Methenyltetrahydrofolate + H2O <=> 5'-Phosphoribosyl-N-formylglycinamide + Tetrahydrofolate (R04326, EC 2.1.2.2). Catalysed by phosphoribosylglycinamide formyltransferase 1: purN (AMC79_CH01507).
- 10-Formyltetrahydrofolate => Tetrahydrofolate. 10-Formyltetrahydrofolate + H2O <=> Formate + Tetrahydrofolate (R00944, EC 3.5.1.10). Catalysed by formyltetrahydrofolate deformylase: purU-2 (AMC79_CH02141), purU-3 (AMC79_PB00338), purU-1 (AMC79_CH00273).
- 10-Formyltetrahydrofolate => Tetrahydrofolate. L-Methionyl-tRNA + 10-Formyltetrahydrofolate <=> Tetrahydrofolate + N-Formylmethionyl-tRNA (R03940, EC 2.1.2.9). Catalysed by methionyl-tRNA formyltransferase: fmt (AMC79_CH00458).
- 10-Formyltetrahydrofolate <=> Tetrahydrofolate. 10-Formyltetrahydrofolate + 5'-Phosphoribosylglycinamide <=> Tetrahydrofolate + 5'-Phosphoribosyl-N-formylglycinamide (R04325, EC 2.1.2.2). Catalysed by phosphoribosylglycinamide formyltransferase 1: purN.
- 10-Formyltetrahydrofolate <=> Tetrahydrofolate. 10-Formyltetrahydrofolate + 1-(5'-Phosphoribosyl)-5-amino-4-imidazolecarboxamide <=> Tetrahydrofolate + 1-(5'-Phosphoribosyl)-5-formamido-4-imidazolecarboxamide (R04560, EC 2.1.2.3). Catalysed by phosphoribosylaminoimidazolecarboxamide formyltransferase / IMP cyclohydrolase: purH (AMC79_CH04330).
- Folate => Tetrahydrofolate. Tetrahydrofolate + 2 NAD+ <=> Folate + 2 NADH + 2 H+ (R00937, EC 1.5.1.3). Catalysed by dihydrofolate reductase: folA.
- Folate => Tetrahydrofolate. Tetrahydrofolate + 2 NADP+ <=> Folate + 2 NADPH + 2 H+ (R00940, EC 1.5.1.3). Catalysed by dihydrofolate reductase: folA.
- Folate <=> Dihydrofolate. Dihydrofolate + NAD+ <=> Folate + NADH + H+ (R02235, EC 1.5.1.3). Catalysed by dihydrofolate reductase: folA.
- Folate <=> Dihydrofolate. Dihydrofolate + NADP+ <=> Folate + NADPH + H+ (R02236, EC 1.5.1.3). Catalysed by dihydrofolate reductase: folA.

Modules complete in this genome
- Tetrahydrofolate biosynthesis, GTP => THF (M00126)
- C1-unit interconversion, prokaryotes (M00140)
- Betaine biosynthesis, choline => betaine (M00555)
- Glycine cleavage system (M00621)
